Organism: Cenchrus purpureus
Source: MapMan bin assignment (PLAZA 5.0)

Subunit alpha (7):
GWHGAORA007570, GWHGAORA007580, GWHGAORA028327, GWHGAORA028359, GWHGAORA044368, GWHGAORA048240, GWHGAORA052784

Subunit beta (6):
GWHGAORA041306 GWHGAORA031682 GWHGAORA031667 GWHGAORA033517 GWHGAORA033503 GWHGAORA044730

MapMan bin: Protein modification > lipidation > Cys-linked prenylation > type-I protein prenyltransferase heterodimer
Identifier: 18.3.2.1
Parent bin: Protein modification > lipidation > Cys-linked prenylation
Child terms with annotated genes: Protein modification > lipidation > Cys-linked prenylation > type-I protein prenyltransferase heterodimer > subunit alpha (7); Protein modification > lipidation > Cys-linked prenylation > type-I protein prenyltransferase heterodimer > subunit beta (6)
